L-alanine degradation via transaminase pathway in Sylvia atricapilla

Class: Amino-acid degradation. Proteins placed by automatic annotation (unreviewed entries).

Sub-pathway: pyruvate from L-alanine
Step 1 of 1: alanine transaminase (EC 2.6.1.2). Genes: Gpt2 (SYLATR_R02952, A0A7K7E8T2)
  L-alanine + 2-oxoglutarate = pyruvate + L-glutamate [RHEA:19453]
